Organism: Rattus norvegicus (translated from human by orthology)
Evidence: text mining, prediction, high-throughput screens or automatic expansion of pathway diagrams; not curated as such by hand

Text-mined or predicted regulation:
1. Transcription factors without a cited paper, each regulates transcription of [this gene product]: A0A8I5ZMQ8, E2f4, Egr1, Hnf4a, Mitf, Tfap2c [PAZAR, DoRothEA confidence D]; Rara, Zhx2 [ReMap, DoRothEA confidence D]

Target: L3mbtl1
Identifier: D3ZWK4
Protein name: Lethal(3)malignant brain tumor-like protein 1